# Protein modification > phosphorylation > CAMK protein kinase superfamily > protein kinase (GRIK)

Organism: Quercus lobata
Source: MapMan bin assignment (PLAZA 5.0)

Genes assigned to this bin (1):
- LOC115983595 (serine/threonine-protein kinase GRIK1-like)

Identifier: 18.4.5.9
Parent bin: Protein modification > phosphorylation > CAMK protein kinase superfamily
